# Asthma - Nyctereutes procyonoides (raccoon dog)
KEGG pathway npo05310
Organism: Nyctereutes procyonoides (raccoon dog) (Eukaryotes > Animals > Mammals > Carnivora)
Genes are placed on KEGG's reference pathway by orthology. The organism may not use every step.
Class: Human Diseases > Immune disease

Interactions and regulation (reference wiring, genes placed by orthology)
- Key: -> activation, -| inhibition, => induced expression, =| repressed expression, --- binding, -+- dissociation, ..> indirect effect, -/- lost interaction, ... state change.
- 129512314 [MHC2] group (129512314 [MHC2], 129512546 [MHC2], 129512547 [MHC2], 129512797 [MHC2], 129512799 [MHC2], 129513026 [MHC2], 129513027 [MHC2], 129513028 [MHC2], 129513030 [MHC2]) -> 129514977 [TRAV]
- CD40LG -> CD40

Genes
- TNF (129512779): tumor necrosis factor [K03156]
- CD40 (129521609): tumor necrosis factor receptor superfamily member 5 isoform X1 [K03160]
- CD40LG (129518821): CD40 ligand [K03161]
- 129495170: interleukin-3 [K04736]
- IL5 (129494863): interleukin 5 [K05428]
- IL4 (129494903): interleukin 4 [K05430]
- IL9 (129494616): interleukin 9 [K05432]
- IL13 (129494904): interleukin 13 [K05435]
- IL10 (129505964): interleukin-10 [K05443]
- 129512314: HLA class II histocompatibility antigen, DO beta chain [K06752]
- 129512546: HLA class II histocompatibility antigen, DM alpha chain isoform X1 [K06752]
- 129512547: HLA class II histocompatibility antigen, DM beta chain [K06752]
- 129512797: HLA class II histocompatibility antigen, DO alpha chain [K06752]
- 129512799: LOW QUALITY PROTEIN: RLA class II histocompatibility antigen, DP alpha-1 chain [K06752]
- 129513026: DLA class II histocompatibility antigen, DR-1 beta chain [K06752]
- 129513027: HLA class II histocompatibility antigen, DQ beta 1 chain-like [K06752]
- 129513028: SLA class II histocompatibility antigen, DQ haplotype D alpha chain-like [K06752]
- 129513030: HLA class II histocompatibility antigen, DR alpha chain [K06752]
- FCER1G (129515348): high affinity immunoglobulin epsilon receptor subunit gamma [K07983]
- FCER1A (129515275): high affinity immunoglobulin epsilon receptor subunit alpha [K08089]
- 129504977: high affinity immunoglobulin epsilon receptor subunit beta-like [K08090]
- 129505033: high affinity immunoglobulin epsilon receptor subunit beta-like isoform X1 [K08090]
- 129514977: T cell receptor alpha chain V region [K10784]
- PRG2 (129494247): bone marrow proteoglycan [K10786]
- EPX (129513867): eosinophil peroxidase [K10788; EC 1.11.1.7]
